One subsystem of AGORA2 Acinetobacter pittii IEC338SC, a genome-scale metabolic model of Acinetobacter pittii IEC338SC, version 2.01: 299 reactions (part 1 of 2).

1. meso-2,6-Diaminoheptanedioate diffusion extracellular to periplasm
   meso-2,6-Diaminoheptanedioate [extracellular space] <-> meso-2,6-Diaminoheptanedioate [periplasm]

2. meso-2,6-Diaminoheptanedioate transport via proton symport, reversible, periplasmatic
   meso-2,6-Diaminoheptanedioate [periplasm] + H+ [periplasm] <-> meso-2,6-Diaminoheptanedioate [cytosol] + H+ [cytosol]

3. 2-Hydroxyphenylacetate diffusion extracellular to periplasm
   2-Hydroxyphenylacetate [extracellular space] <-> 2-Hydroxyphenylacetate [periplasm]

4. 2-Hydroxyphenylacetate transport in via proton symport reversible, periplasmatic
   2-Hydroxyphenylacetate [periplasm] + H+ [periplasm] <-> 2-Hydroxyphenylacetate [cytosol] + H+ [cytosol]

5. 4-Aminobutanoate diffusion extracellular to periplasm
   4-Aminobutanoate [extracellular space] <-> 4-Aminobutanoate [periplasm]

6. Transport of 4-Aminobutyrate  via Proton Symport, Reversible, periplasmatic
   4-Aminobutanoate [periplasm] + H+ [periplasm] <-> 4-Aminobutanoate [cytosol] + H+ [cytosol]

7. acetoacetate diffusion extracellular to periplasm
   Acetoacetate [extracellular space] <-> Acetoacetate [periplasm]

8. Acetoacetate Transport via Proton Symport, periplasmatic
   Acetoacetate [periplasm] + H+ [periplasm] <-> Acetoacetate [cytosol] + H+ [cytosol]

9. N-acetyl-D-glucosamine diffusion extracellular to periplasm
   N-acetyl-D-glucosamine [extracellular space] <-> N-acetyl-D-glucosamine [periplasm]

10. N-Acetyl-D-glucosamine transport via PEP:Pyr PTS, periplasmatic
   N-acetyl-D-glucosamine [periplasm] + Phosphoenolpyruvate [cytosol] -> N-acetyl-D-glucosamine 6-phosphate(2-) [cytosol] + Pyruvate [cytosol]

11. acetate diffusion extracellular to periplasm
   Acetate [extracellular space] <-> Acetate [periplasm]

12. acetate transporter, periplasmatic
   Acetate [periplasm] <-> Acetate [cytosol]

13. Adenine diffusion extracellular to periplasm
   Adenine [extracellular space] <-> Adenine [periplasm]

14. Adenosylcobalamin diffusion extracellular to periplasm
   Adenosylcobalamin [extracellular space] <-> Adenosylcobalamin [periplasm]

15. Adenosylcobalamin transport via ABC system, periplasmatic
   Adenosylcobalamin [periplasm] + ATP [cytosol] + H2O [cytosol] -> Adenosylcobalamin [cytosol] + ADP [cytosol] + H+ [cytosol] + phosphate [cytosol]

16. 2-Oxoglutarate diffusion extracellular to periplasm
   2-Oxoglutarate [extracellular space] <-> 2-Oxoglutarate [periplasm]

17. 2-oxoglutarate reversible transport via symport, periplasmatic
   2-Oxoglutarate [periplasm] + H+ [periplasm] <-> 2-Oxoglutarate [cytosol] + H+ [cytosol]

18. L-alanyl-L-aspartate diffusion extracellular to periplasm
   L-alanyl-L-aspartate [extracellular space] <-> L-alanyl-L-aspartate [periplasm]

19. L-alanyl-L-aspartate transport via ABC system, periplasmatic
   L-alanyl-L-aspartate [periplasm] + ATP [cytosol] + H2O [cytosol] -> ADP [cytosol] + L-alanyl-L-aspartate [cytosol] + H+ [cytosol] + phosphate [cytosol]

20. L-alanyl-L-glutamine diffusion extracellular to periplasm
   L-alanyl-L-glutamine [extracellular space] <-> L-alanyl-L-glutamine [periplasm]

21. L-alanyl-L-glutamine transport via ABC system, periplasmatic
   L-alanyl-L-glutamine [periplasm] + ATP [cytosol] + H2O [cytosol] -> ADP [cytosol] + L-alanyl-L-glutamine [cytosol] + H+ [cytosol] + phosphate [cytosol]

22. L-alanyl-L-glutamate diffusion extracellular to periplasm
   L-alanyl-L-glutamate [extracellular space] <-> L-alanyl-L-glutamate [periplasm]

23. L-alanyl-L-glutamate transport via ABC system, periplasmatic
   L-alanyl-L-glutamate [periplasm] + ATP [cytosol] + H2O [cytosol] -> ADP [cytosol] + L-alanyl-L-glutamate [cytosol] + H+ [cytosol] + phosphate [cytosol]

24. L-alanylglycine diffusion extracellular to periplasm
   L-alanylglycine [extracellular space] <-> L-alanylglycine [periplasm]

25. L-alanylglycine transport via ABC system, periplasmatic
   L-alanylglycine [periplasm] + ATP [cytosol] + H2O [cytosol] -> ADP [cytosol] + L-alanylglycine [cytosol] + H+ [cytosol] + phosphate [cytosol]

26. L-alanyl-L-histidine diffusion extracellular to periplasm
   L-alanyl-L-histidine [extracellular space] <-> L-alanyl-L-histidine [periplasm]

27. L-alanyl-L-histidine transport via ABC system, periplasmatic
   L-alanyl-L-histidine [periplasm] + ATP [cytosol] + H2O [cytosol] -> ADP [cytosol] + L-alanyl-L-histidine [cytosol] + H+ [cytosol] + phosphate [cytosol]

28. L-alanyl-L-leucine diffusion extracellular to periplasm
   L-alanyl-L-leucine [extracellular space] <-> L-alanyl-L-leucine [periplasm]

29. L-alanyl-L-leucine transport via ABC system, periplasmatic
   L-alanyl-L-leucine [periplasm] + ATP [cytosol] + H2O [cytosol] -> ADP [cytosol] + L-alanyl-L-leucine [cytosol] + H+ [cytosol] + phosphate [cytosol]

30. L-alanyl-L-threonine diffusion extracellular to periplasm
   L-alanyl-L-threonine [extracellular space] <-> L-alanyl-L-threonine [periplasm]

31. L-alanyl-L-threonine transport via ABC system, periplasmatic
   L-alanyl-L-threonine [periplasm] + ATP [cytosol] + H2O [cytosol] -> ADP [cytosol] + L-alanyl-L-threonine [cytosol] + H+ [cytosol] + phosphate [cytosol]

32. D-alanine diffusion extracellular to periplasm
   D-alanine [extracellular space] <-> D-alanine [periplasm]

33. D-Alanine Transport via Proton Symport, periplasmatic
   D-alanine [periplasm] + H+ [periplasm] <-> D-alanine [cytosol] + H+ [cytosol]

34. L-alanine diffusion extracellular to periplasm
   L-alanine [extracellular space] <-> L-alanine [periplasm]

35. Alanine-Sodium symporter, periplasmatic
   L-alanine [periplasm] + Sodium [periplasm] <-> L-alanine [cytosol] + Sodium [cytosol]

36. Allantoin diffusion extracellular to periplasm
   Allantoin [extracellular space] <-> Allantoin [periplasm]

37. Allatoin transport in via proton symport, periplasmatic
   Allantoin [periplasm] + H+ [periplasm] <-> Allantoin [cytosol] + H+ [cytosol]

38. L-arabinose diffusion extracellular to periplasm
   L-arabinose [extracellular space] <-> L-arabinose [periplasm]

39. L-arabinose transport via ABC system, periplasmatic, EC 3.6.3.17
   L-arabinose [periplasm] + ATP [cytosol] + H2O [cytosol] -> ADP [cytosol] + L-arabinose [cytosol] + H+ [cytosol] + phosphate [cytosol]

40. Arbutin diffusion extracellular to periplasm
   Arbutin [extracellular space] <-> Arbutin [periplasm]

41. arbutin transport via PEP:Pyr PTS, periplasmatic
   Arbutin [periplasm] + Phosphoenolpyruvate [cytosol] -> Arbutin 6-phosphate [cytosol] + Pyruvate [cytosol]

42. L-arginine diffusion extracellular to periplasm
   L-arginine [extracellular space] <-> L-arginine [periplasm]

43. L arginine transport in via proton symport, periplasmatic
   L-arginine [periplasm] + H+ [periplasm] -> L-arginine [cytosol] + H+ [cytosol]

44. Y+Lat2 Utilized Transport, periplasmatic
   L-arginine [periplasm] + Ornithine [cytosol] <-> L-arginine [cytosol] + Ornithine [periplasm]

45. ornithine transport via ABC system, periplasmatic, EC 3.6.3.21
   ATP [cytosol] + H2O [cytosol] + Ornithine [periplasm] -> ADP [cytosol] + H+ [cytosol] + Ornithine [cytosol] + phosphate [cytosol]

46. orntithine reversible transport in via proton symport, periplasmatic
   H+ [periplasm] + Ornithine [periplasm] <-> H+ [cytosol] + Ornithine [cytosol]

47. Ornithine diffusion extracellular to periplasm
   Ornithine [extracellular space] <-> Ornithine [periplasm]

48. L-aspartate diffusion extracellular to periplasm
   L-aspartate [extracellular space] <-> L-aspartate [periplasm]

49. L-aspartate transport via ABC system, periplasmatic, EC 3.6.3.21
   L-aspartate [periplasm] + ATP [cytosol] + H2O [cytosol] -> ADP [cytosol] + L-aspartate [cytosol] + H+ [cytosol] + phosphate [cytosol]

50. L-aspartate reversible transport via proton symport, periplasmatic
   L-aspartate [periplasm] + H+ [periplasm] <-> L-aspartate [cytosol] + H+ [cytosol]

51. Aspartate transport via proton symport (2 H) irreversible, periplasmatic
   L-aspartate [periplasm] + 2 H+ [periplasm] -> L-aspartate [cytosol] + 2 H+ [cytosol]

52. (R)-3-hydroxybutyrate diffusion extracellular to periplasm
   (R)-3-hydroxybutyrate [extracellular space] <-> (R)-3-hydroxybutyrate [periplasm]

53. Transport of (R)-3-hydroxybutanoate [extraorganism-cytosol](passive), periplasmatic
   (R)-3-hydroxybutyrate [periplasm] <-> (R)-3-hydroxybutyrate [cytosol]

54. butanesulfonate diffusion extracellular to periplasm
   butanesulfonate [extracellular space] <-> butanesulfonate [periplasm]

55. butanesulfonate transport via ABC system, periplasmatic
   ATP [cytosol] + butanesulfonate [periplasm] + H2O [cytosol] -> ADP [cytosol] + butanesulfonate [cytosol] + H+ [cytosol] + phosphate [cytosol]

56. butyrate diffusion extracellular to periplasm
   Butyrate [extracellular space] <-> Butyrate [periplasm]

57. Butyrate Transport via Proton Symport, Reversible, periplasmatic
   Butyrate [periplasm] + H+ [periplasm] <-> Butyrate [cytosol] + H+ [cytosol]

58. calcium(2+) diffusion extracellular to periplasm, EC 3.6.3.8
   calcium(2+) [extracellular space] <-> calcium(2+) [periplasm]

59. Calcium transport via proton antiport, irreversible, periplasmatic
   calcium(2+) [periplasm] + H+ [cytosol] -> calcium(2+) [cytosol] + H+ [periplasm]

60. Cob(I)alamin diffusion extracellular to periplasm
   Cob(I)alamin [extracellular space] <-> Cob(I)alamin [periplasm]

61. Cob(1)alamin transport via ABC system, periplasmatic, EC 3.6.3.33
   ATP [cytosol] + Cob(I)alamin [periplasm] + H2O [cytosol] -> ADP [cytosol] + Cob(I)alamin [cytosol] + H+ [cytosol] + phosphate [cytosol]

62. Cob(II)alamin diffusion extracellular to periplasm
   Cob(II)alamin [extracellular space] <-> Cob(II)alamin [periplasm]

63. Cob(II)alamin transport via ABC system, periplasmatic
   ATP [cytosol] + Cob(II)alamin [periplasm] + H2O [cytosol] -> ADP [cytosol] + Cob(II)alamin [cytosol] + H+ [cytosol] + phosphate [cytosol]

64. cadmium transport out via ABC system, periplasmatic
   ATP [cytosol] + Cadmium [cytosol] + H2O [cytosol] -> ADP [cytosol] + Cadmium [periplasm] + H+ [cytosol] + phosphate [cytosol]

65. cadmium transport out via antiport, reversible, periplasmatic
   Cadmium [cytosol] + H+ [periplasm] + potassium [periplasm] <-> Cadmium [periplasm] + H+ [cytosol] + potassium [cytosol]

66. Cadmium diffusion extracellular to periplasm
   Cadmium [extracellular space] <-> Cadmium [periplasm]

67. potassium transport via uniport reversible (facilitated diffusion), periplasmatic
   potassium [periplasm] <-> potassium [cytosol]

68. potassium proton antiporter irreversible, periplasmatic
   H+ [periplasm] + potassium [cytosol] -> H+ [cytosol] + potassium [periplasm]

69. potassium diffusion extracellular to periplasm
   potassium [extracellular space] <-> potassium [periplasm]

70. ZN2t4, periplasmatic
   H+ [periplasm] + potassium [periplasm] + Zinc [cytosol] <-> H+ [cytosol] + potassium [cytosol] + Zinc [periplasm]

71. Zinc diffusion extracellular to periplasm
   Zinc [extracellular space] <-> Zinc [periplasm]

72. zinc transport via ABC system, periplasmatic, EC 3.6.3.5
   ATP [cytosol] + H2O [cytosol] + Zinc [periplasm] -> ADP [cytosol] + H+ [cytosol] + phosphate [cytosol] + Zinc [cytosol]

73. L-cysteinylglycine diffusion extracellular to periplasm
   L-cysteinylglycine [extracellular space] <-> L-cysteinylglycine [periplasm]

74. L-cysteinylglycine transport via ABC system, periplasmatic
   ATP [cytosol] + L-cysteinylglycine [periplasm] + H2O [cytosol] -> ADP [cytosol] + L-cysteinylglycine [cytosol] + H+ [cytosol] + phosphate [cytosol]

75. Choline diffusion extracellular to periplasm
   Choline [extracellular space] <-> Choline [periplasm]

76. choline transport via proton symport, reversible, periplasmatic
   Choline [periplasm] + H+ [periplasm] <-> Choline [cytosol] + H+ [cytosol]

77. Citrate diffusion extracellular to periplasm
   Citrate [extracellular space] <-> Citrate [periplasm]

78. citrate transport in via proton symport, periplasmatic
   Citrate [periplasm] + H+ [periplasm] -> Citrate [cytosol] + H+ [cytosol]

79. iron (III) dicitrate transport via ABC system, periplasmatic
   ATP [cytosol] + 2 Citrate [periplasm] + Fe3+ [periplasm] + H2O [cytosol] -> ADP [cytosol] + 2 Citrate [cytosol] + Fe3+ [cytosol] + H+ [cytosol] + phosphate [cytosol]

80. Chloride diffusion extracellular to periplasm
   Chloride [extracellular space] <-> Chloride [periplasm]

81. Major Facilitator(MFS) TCDB:2.A.1.14.6, periplasmatic
   Chloride [periplasm] <-> Chloride [cytosol]

82. carbon dioxide diffusion extracellular to periplasm
   CO2 [extracellular space] <-> CO2 [periplasm]

83. CO2 Transporter via Diffusion, periplasmatic
   CO2 [periplasm] <-> CO2 [cytosol]

84. Co2+ diffusion extracellular to periplasm
   Co2+ [extracellular space] <-> Co2+ [periplasm]

85. cobalt transport in/out via permease (no H+), periplasmatic
   Co2+ [cytosol] <-> Co2+ [periplasm]

86. cytosine diffusion extracellular to periplasm
   cytosine [extracellular space] <-> cytosine [periplasm]

87. cytosine transport in via proton symport, periplasmatic
   cytosine [periplasm] + H+ [periplasm] -> cytosine [cytosol] + H+ [cytosol]

88. Cu2+ diffusion extracellular to periplasm
   Cu2+ [extracellular space] <-> Cu2+ [periplasm]

89. Copper transport via ABC system, periplasmatic
   ATP [cytosol] + Cu2+ [periplasm] + H2O [cytosol] -> ADP [cytosol] + Cu2+ [cytosol] + H+ [cytosol] + phosphate [cytosol]

90. Copper export via ATPase, periplasmatic
   ATP [cytosol] + Cu2+ [cytosol] + H2O [cytosol] -> ADP [cytosol] + Cu2+ [periplasm] + H+ [cytosol] + phosphate [cytosol]

91. 2,3-dihydroxicinnamic acid diffusion extracellular to periplasm
   2,3-dihydroxicinnamic acid [extracellular space] <-> 2,3-dihydroxicinnamic acid [periplasm]

92. 2,3-dihydroxicinnamic acid transport in via proton symport reversible, periplasmatic
   2,3-dihydroxicinnamic acid [periplasm] + H+ [periplasm] <-> 2,3-dihydroxicinnamic acid [cytosol] + H+ [cytosol]

93. 3-(2,3-Dihydroxyphenyl)propanoate diffusion extracellular to periplasm
   3-(2,3-Dihydroxyphenyl)propanoate [extracellular space] <-> 3-(2,3-Dihydroxyphenyl)propanoate [periplasm]

94. 3-(2,3-Dihydroxyphenyl)propanoate transport in via proton symport reversible, periplasmatic
   3-(2,3-Dihydroxyphenyl)propanoate [periplasm] + H+ [periplasm] <-> 3-(2,3-Dihydroxyphenyl)propanoate [cytosol] + H+ [cytosol]

95. ethanesulfonate diffusion extracellular to periplasm
   ethanesulfonate [extracellular space] <-> ethanesulfonate [periplasm]

96. ethanesulfonate transport via ABC system, periplasmatic
   ATP [cytosol] + ethanesulfonate [periplasm] + H2O [cytosol] -> ADP [cytosol] + ethanesulfonate [cytosol] + H+ [cytosol] + phosphate [cytosol]

97. Fe2+ diffusion extracellular to periplasm
   Fe2+ [extracellular space] <-> Fe2+ [periplasm]

98. iron (II) transport via ABC system, periplasmatic
   ATP [cytosol] + Fe2+ [periplasm] + H2O [cytosol] -> ADP [cytosol] + Fe2+ [cytosol] + H+ [cytosol] + phosphate [cytosol]

99. Fe3+ diffusion extracellular to periplasm
   Fe3+ [extracellular space] <-> Fe3+ [periplasm]

100. iron (III) transport via ABC system, periplasmatic, EC 3.6.3.30
   ATP [cytosol] + Fe3+ [periplasm] + H2O [cytosol] -> ADP [cytosol] + Fe3+ [cytosol] + H+ [cytosol] + phosphate [cytosol]

101. Ferrichrome diffusion extracellular to periplasm
   Ferrichrome [extracellular space] <-> Ferrichrome [periplasm]

102. Ferrichrome transport via ABC module, periplasmatic, EC 3.6.3.34
   ATP [cytosol] + Ferrichrome [periplasm] + H2O [cytosol] -> ADP [cytosol] + Ferrichrome [cytosol] + H+ [cytosol] + phosphate [cytosol]

103. D-Fructose diffusion extracellular to periplasm
   D-Fructose [extracellular space] <-> D-Fructose [periplasm]

104. D-fructose transport via PEP:Pyr PTS, periplasmatic
   D-Fructose [periplasm] + Phosphoenolpyruvate [cytosol] -> D-Fructose 1-phosphate [cytosol] + Pyruvate [cytosol]

105. Fumarate diffusion extracellular to periplasm
   Fumarate [extracellular space] <-> Fumarate [periplasm]

106. Fumarate transport via proton symport (2 H), periplasmatic
   Fumarate [periplasm] + 2 H+ [periplasm] -> Fumarate [cytosol] + 2 H+ [cytosol]

107. Fumarate transport via diffusion, periplasmatic
   Fumarate [cytosol] <-> Fumarate [periplasm]

108. D-Galactonate diffusion extracellular to periplasm
   D-Galactonate [extracellular space] <-> D-Galactonate [periplasm]

109. D-galactonate transport via proton symport, reversible, periplasmatic
   D-Galactonate [periplasm] + H+ [periplasm] <-> D-Galactonate [cytosol] + H+ [cytosol]

110. galactitol diffusion extracellular to periplasm
   galactitol [extracellular space] <-> galactitol [periplasm]

111. Galactitol transport via PEP:Pyr PTS, periplasmatic
   galactitol [periplasm] + Phosphoenolpyruvate [cytosol] -> Galactitol 1-phosphate [cytosol] + Pyruvate [cytosol]

112. D-Glucosamine diffusion extracellular to periplasm
   D-Glucosamine [extracellular space] <-> D-Glucosamine [periplasm]

113. D-glucosamine transport via PEP:Pyr PTS, periplasmatic
   D-Glucosamine [periplasm] + Phosphoenolpyruvate [cytosol] -> D-Glucosamine 6-phosphate [cytosol] + Pyruvate [cytosol]

114. glycolaldehyde diffusion extracellular to periplasm
   glycolaldehyde [extracellular space] <-> glycolaldehyde [periplasm]

115. Glycoaldehydye reversible transport, periplasmatic
   glycolaldehyde [periplasm] <-> glycolaldehyde [cytosol]

116. D-gluconate diffusion extracellular to periplasm
   D-gluconate [extracellular space] <-> D-gluconate [periplasm]

117. D-glucose diffusion extracellular to periplasm
   D-glucose [extracellular space] <-> D-glucose [periplasm]

118. D-glucose transport via ABC system, periplasmatic, EC 3.6.3.17
   ATP [cytosol] + D-glucose [periplasm] + H2O [cytosol] -> ADP [cytosol] + D-glucose [cytosol] + H+ [cytosol] + phosphate [cytosol]

119. D-glucose transport via PEP:Pyr PTS, periplasmatic
   D-glucose [periplasm] + Phosphoenolpyruvate [cytosol] -> D-Glucose 6-phosphate [cytosol] + Pyruvate [cytosol]

120. L-glutamate diffusion extracellular to periplasm
   L-glutamate [extracellular space] <-> L-glutamate [periplasm]

121. L-glutamate transport via ABC system, periplasmatic, EC 3.6.3.21
   ATP [cytosol] + L-glutamate [periplasm] + H2O [cytosol] -> ADP [cytosol] + L-glutamate [cytosol] + H+ [cytosol] + phosphate [cytosol]

122. L-glutamate transport via proton symport, reversible, periplasmatic
   L-glutamate [periplasm] + H+ [periplasm] <-> L-glutamate [cytosol] + H+ [cytosol]

123. Na+/glutamate symport (reversible), periplasmatic
   L-glutamate [periplasm] + Sodium [periplasm] <-> L-glutamate [cytosol] + Sodium [cytosol]

124. Glycyl-L-asparagine diffusion extracellular to periplasm
   Glycyl-L-asparagine [extracellular space] <-> Glycyl-L-asparagine [periplasm]

125. Glycyl-L-asparagine transport via ABC system, periplasmatic
   ATP [cytosol] + Glycyl-L-asparagine [periplasm] + H2O [cytosol] -> ADP [cytosol] + Glycyl-L-asparagine [cytosol] + H+ [cytosol] + phosphate [cytosol]

126. Glycyl-L-aspartate diffusion extracellular to periplasm
   Glycyl-L-aspartate [extracellular space] <-> Glycyl-L-aspartate [periplasm]

127. Glycyl-L-aspartate transport via ABC system, periplasmatic
   ATP [cytosol] + Glycyl-L-aspartate [periplasm] + H2O [cytosol] -> ADP [cytosol] + Glycyl-L-aspartate [cytosol] + H+ [cytosol] + phosphate [cytosol]

128. glycine betaine diffusion extracellular to periplasm
   glycine betaine [extracellular space] <-> glycine betaine [periplasm]

129. Glycine betaine transport via ABC system, periplasmatic
   ATP [cytosol] + glycine betaine [periplasm] + H2O [cytosol] -> ADP [cytosol] + glycine betaine [cytosol] + H+ [cytosol] + phosphate [cytosol]

130. Glycine betaine transport via proton symport, reversible, periplasmatic
   glycine betaine [periplasm] + H+ [periplasm] <-> glycine betaine [cytosol] + H+ [cytosol]

131. Gly-Cys diffusion extracellular to periplasm
   Gly-Cys [extracellular space] <-> Gly-Cys [periplasm]

132. Gly-Cys ABC transporter, periplasmatic
   ATP [cytosol] + Gly-Cys [periplasm] + H2O [cytosol] -> ADP [cytosol] + Gly-Cys [cytosol] + H+ [cytosol] + phosphate [cytosol]

133. Glycyl-L-glutamine diffusion extracellular to periplasm
   Glycyl-L-glutamine [extracellular space] <-> Glycyl-L-glutamine [periplasm]

134. Glycyl-L-glutamine transport via ABC system, periplasmatic
   ATP [cytosol] + Glycyl-L-glutamine [periplasm] + H2O [cytosol] -> ADP [cytosol] + Glycyl-L-glutamine [cytosol] + H+ [cytosol] + phosphate [cytosol]

135. Glycyl-L-glutamate diffusion extracellular to periplasm
   Glycyl-L-glutamate [extracellular space] <-> Glycyl-L-glutamate [periplasm]

136. Glycyl-L-glutamate transport via ABC system, periplasmatic
   ATP [cytosol] + Glycyl-L-glutamate [periplasm] + H2O [cytosol] -> ADP [cytosol] + Glycyl-L-glutamate [cytosol] + H+ [cytosol] + phosphate [cytosol]

137. Glycylleucine diffusion extracellular to periplasm
   Glycylleucine [extracellular space] <-> Glycylleucine [periplasm]

138. Transport of Glycylleucine by the Apical Pept1 Amino Acid Transporters, periplasmatic
   Glycylleucine [periplasm] + H+ [periplasm] -> Glycylleucine [cytosol] + H+ [cytosol]

139. Glycyl-L-methionine diffusion extracellular to periplasm
   Glycyl-L-methionine [extracellular space] <-> Glycyl-L-methionine [periplasm]

140. Glycyl-L-methionine transport via ABC system, periplasmatic
   ATP [cytosol] + Glycyl-L-methionine [periplasm] + H2O [cytosol] -> ADP [cytosol] + Glycyl-L-methionine [cytosol] + H+ [cytosol] + phosphate [cytosol]

141. Glycylphenylalanine diffusion extracellular to periplasm
   Glycylphenylalanine [extracellular space] <-> Glycylphenylalanine [periplasm]

142. Glycyl-L-phenylalanine transport via ABC system, periplasmatic
   ATP [cytosol] + Glycylphenylalanine [periplasm] + H2O [cytosol] -> ADP [cytosol] + Glycylphenylalanine [cytosol] + H+ [cytosol] + phosphate [cytosol]

143. Glycylproline diffusion extracellular to periplasm
   Glycylproline [extracellular space] <-> Glycylproline [periplasm]

144. Glycyl-L-proline transport via ABC system, periplasmatic
   ATP [cytosol] + Glycylproline [periplasm] + H2O [cytosol] -> ADP [cytosol] + Glycylproline [cytosol] + H+ [cytosol] + phosphate [cytosol]

145. Glycyl-L-tyrosine diffusion extracellular to periplasm
   Glycyl-L-tyrosine [extracellular space] <-> Glycyl-L-tyrosine [periplasm]

Subsystem: Transport, periplasmatic